Pathway: Monobactam biosynthesis - Sphingopyxis granuli
KEGG pathway sgi00261
Organism: Sphingopyxis granuli (Prokaryotes > Bacteria > Alphaproteobacteria > Sphingopyxis)
Derived from the reference map by orthology, which does not show that the pathway is active here.
Class: Metabolism > Biosynthesis of other secondary metabolites

Reactions
L-Aspartate => 4-Phospho-L-aspartate. ATP + L-Aspartate <=> ADP + 4-Phospho-L-aspartate (R00480, EC 2.7.2.4). Catalysed by aspartate kinase: lysC (SGRAN_1547), ask (SGRAN_2349).
Sulfate => Adenylyl sulfate. ATP + Sulfate <=> Diphosphate + Adenylyl sulfate (R00529, EC 2.7.7.4). Catalysed by bifunctional enzyme CysN/CysC: cysC (SGRAN_2309); sulfate adenylyltransferase subunit 2: cysD (SGRAN_2310).
Pyruvate + L-Aspartate 4-semialdehyde => (2S,4S)-4-Hydroxy-2,3,4,5-tetrahydrodipicolinate. L-Aspartate 4-semialdehyde + Pyruvate <=> (2S,4S)-4-Hydroxy-2,3,4,5-tetrahydrodipicolinate + H2O (R10147, EC 4.3.3.7). Catalysed by 4-hydroxy-tetrahydrodipicolinate synthase: dapA (SGRAN_0159), SGRAN_1114, dapA2 (SGRAN_2946).
(2S,4S)-4-Hydroxy-2,3,4,5-tetrahydrodipicolinate => 2,3,4,5-Tetrahydrodipicolinate. 2,3,4,5-Tetrahydrodipicolinate + NAD+ + H2O <=> (2S,4S)-4-Hydroxy-2,3,4,5-tetrahydrodipicolinate + NADH + H+ (R04198, EC 1.17.1.8). Catalysed by 4-hydroxy-tetrahydrodipicolinate reductase: dapB (SGRAN_0706).
(2S,4S)-4-Hydroxy-2,3,4,5-tetrahydrodipicolinate => 2,3,4,5-Tetrahydrodipicolinate. 2,3,4,5-Tetrahydrodipicolinate + NADP+ + H2O <=> (2S,4S)-4-Hydroxy-2,3,4,5-tetrahydrodipicolinate + NADPH + H+ (R04199, EC 1.17.1.8). Catalysed by 4-hydroxy-tetrahydrodipicolinate reductase: dapB.

Other genes on the map
asd (SGRAN_0849): ASA dehydrogenase [K00133; EC 1.2.1.11]
